# Butanoate metabolism - Mycobacteroides salmoniphilum
KEGG pathway msal00650
Organism: Mycobacteroides salmoniphilum (Prokaryotes > Bacteria > Actinomycetota > Mycobacteroides)
Genes are placed on KEGG's reference pathway by orthology. The organism may not use every step.
Class: Metabolism > Carbohydrate metabolism

[GABA (gamma-Aminobutyrate) shunt (module M00027, complete in this genome)]
1. L-Glutamate => 4-Aminobutanoate. L-Glutamate <=> 4-Aminobutanoate + CO2 (R00261, EC 4.1.1.15). Catalysed by glutamate decarboxylase: gadB (DSM43276_03535).
2. 4-Aminobutanoate <=> Succinate semialdehyde. 4-Aminobutanoate + 2-Oxoglutarate <=> Succinate semialdehyde + L-Glutamate (R01648, EC 2.6.1.19). Catalysed by 4-aminobutyrate aminotransferase: davT_2 (DSM43276_04272); 4-aminobutyrate aminotransferase / (S)-3-amino-2-methylpropionate transaminase / 5-aminovalerate transaminase: puuE (DSM43276_04088).
3. Succinate semialdehyde => Succinate. Succinate semialdehyde + NAD+ + H2O <=> Succinate + NADH + H+ (R00713, EC 1.2.1.16). Catalysed by succinate-semialdehyde dehydrogenase / glutarate-semialdehyde dehydrogenase: gabD1 (DSM43276_03288), davD_1 (DSM43276_04089), davD_2 (DSM43276_04273). Alternatively: Succinate semialdehyde + NADP+ + H2O <=> Succinate + NADPH + H+ (R00714, EC 1.2.1.16, 1.2.1.79). Catalysed by succinate-semialdehyde dehydrogenase / glutarate-semialdehyde dehydrogenase: gabD1, davD_1, davD_2.

[Further reactions]
Acetyl-CoA <=> Acetoacetyl-CoA. 2 Acetyl-CoA <=> CoA + Acetoacetyl-CoA (R00238, EC 2.3.1.9). Catalysed by acetyl-CoA C-acetyltransferase: DSM43276_00700, fadA_2 (DSM43276_00714), fadA_3 (DSM43276_01060), DSM43276_01326, DSM43276_03620, DSM43276_04009, fadI_2 (DSM43276_04304).
(S)-3-Hydroxy-3-methylglutaryl-CoA => Acetoacetate + Acetyl-CoA. (S)-3-Hydroxy-3-methylglutaryl-CoA <=> Acetyl-CoA + Acetoacetate (R01360, EC 4.1.3.4). Catalysed by hydroxymethylglutaryl-CoA lyase: yngG (DSM43276_04473).
Acetoacetate => Acetoacetyl-CoA. ATP + Acetoacetate + CoA <=> AMP + Diphosphate + Acetoacetyl-CoA (R01357, EC 6.2.1.16). Catalysed by acetoacetyl-CoA synthetase: acsA_2 (DSM43276_04238).
Succinate <=> Fumarate. Quinone + Succinate <=> Hydroquinone + Fumarate (R02164, EC 1.3.5.1). Catalysed by succinate dehydrogenase flavoprotein subunit: sdhA_1 (DSM43276_03473), sdhA_2 (DSM43276_04277); succinate dehydrogenase iron-sulfur subunit: sdhB (DSM43276_03474), frdB (DSM43276_04278); succinate dehydrogenase cytochrome b subunit: DSM43276_03471; succinate dehydrogenase membrane anchor subunit: DSM43276_03472.
(R)-Malate <=> Pyruvate. (R)-Malate + NAD+ <=> Pyruvate + CO2 + NADH + H+ (R00215, EC 1.1.1.83). Catalysed by tartrate dehydrogenase/decarboxylase / D-malate dehydrogenase: dmlA (DSM43276_04274).
Pyruvate => (S)-2-Acetolactate. (S)-2-Acetolactate + CO2 <=> 2 Pyruvate (R00226, EC 2.2.1.6). Catalysed by acetolactate synthase I/II/III large subunit: ilvG (DSM43276_01880), ilvB1 (DSM43276_03114), alsS (DSM43276_03287); acetolactate synthase I/III small subunit: ilvH (DSM43276_03113).
(R)-Acetoin <=> (R,R)-Butane-2,3-diol. (R,R)-Butane-2,3-diol + NAD+ <=> (R)-Acetoin + NADH + H+ (R02946, EC 1.1.1.4). Catalysed by meso-butanediol dehydrogenase / (S,S)-butanediol dehydrogenase / diacetyl reductase: budC_2 (DSM43276_00606).
Diacetyl => (R)-Acetoin. (R)-Acetoin + NAD+ <=> Diacetyl + NADH + H+ (R02855, EC 1.1.1.303). Catalysed by meso-butanediol dehydrogenase / (S,S)-butanediol dehydrogenase / diacetyl reductase: budC_2.
Diacetyl => (S)-Acetoin. Diacetyl + NADH + H+ <=> (S)-Acetoin + NAD+ (R09078, EC 1.1.1.304). Catalysed by meso-butanediol dehydrogenase / (S,S)-butanediol dehydrogenase / diacetyl reductase: budC_2.
(S)-Acetoin <=> (S,S)-Butane-2,3-diol. (S,S)-Butane-2,3-diol + NAD+ <=> (S)-Acetoin + NADH + H+ (R03707, EC 1.1.1.76). Catalysed by meso-butanediol dehydrogenase / (S,S)-butanediol dehydrogenase / diacetyl reductase: budC_2.
Pyruvate => Acetyl-CoA. 2 Reduced ferredoxin + Acetyl-CoA + CO2 + 2 H+ <=> 2 Oxidized ferredoxin + Pyruvate + CoA (R01196, EC 1.2.7.11). Catalysed by 2-oxoglutarate/2-oxoacid ferredoxin oxidoreductase subunit alpha: korA (DSM43276_01455); 2-oxoglutarate/2-oxoacid ferredoxin oxidoreductase subunit beta: korB (DSM43276_01456).
Butanal => Butanoyl-CoA. Butanal + CoA + NAD+ <=> Butanoyl-CoA + NADH + H+ (R01172, EC 1.2.1.10). Catalysed by acetaldehyde dehydrogenase: mhpF (DSM43276_00543).
Crotonoyl-CoA <=> (S)-3-Hydroxybutanoyl-CoA. (S)-3-Hydroxybutanoyl-CoA <=> Crotonoyl-CoA + H2O (R03026, EC 4.2.1.17). Catalysed by enoyl-CoA hydratase: echA8_3 (DSM43276_01053), echA8_4 (DSM43276_02438), DSM43276_03173; 3-hydroxyacyl-CoA dehydrogenase / enoyl-CoA hydratase / 3-hydroxybutyryl-CoA epimerase: fadJ (DSM43276_00715).
(S)-3-Hydroxybutanoyl-CoA <=> Acetoacetyl-CoA. (S)-3-Hydroxybutanoyl-CoA + NAD+ <=> Acetoacetyl-CoA + NADH + H+ (R01975, EC 1.1.1.35). Catalysed by 3-hydroxyacyl-CoA dehydrogenase / enoyl-CoA hydratase / 3-hydroxybutyryl-CoA epimerase: fadJ.
(S)-3-Hydroxybutanoyl-CoA <=> Acetoacetyl-CoA. (S)-3-Hydroxybutanoyl-CoA + NADP+ <=> Acetoacetyl-CoA + NADPH + H+ (R01976, EC 1.1.1.157). Catalysed by 3-hydroxybutyryl-CoA dehydrogenase: fadB2 (DSM43276_03932).
(S)-3-Hydroxybutanoyl-CoA <=> (R)-3-Hydroxybutanoyl-CoA (R03276, EC 5.1.2.3). Catalysed by 3-hydroxyacyl-CoA dehydrogenase / enoyl-CoA hydratase / 3-hydroxybutyryl-CoA epimerase: fadJ.
(R)-3-Hydroxybutanoyl-CoA <=> Poly-beta-hydroxybutyrate. n (R)-3-Hydroxybutanoyl-CoA <=> Poly-beta-hydroxybutyrate + n CoA (R04254, EC 2.3.1.304). Catalysed by poly[(R)-3-hydroxyalkanoate] polymerase subunit PhaC: phbC (DSM43276_02636).
Maleic acid <=> Fumarate (R01087, EC 5.2.1.1). Catalysed by maleate isomerase: DSM43276_04268.
meso-2,3-Butanediol <=> (R)-Acetoin. meso-2,3-Butanediol + NAD+ <=> (R)-Acetoin + NADH + H+ (R10505, EC 1.1.1.-). Catalysed by meso-butanediol dehydrogenase / (S,S)-butanediol dehydrogenase / diacetyl reductase: budC_2.

[Modules complete in this genome]
GABA (gamma-Aminobutyrate) shunt (M00027)
